Urate degradation in Arthrobacter psychrochitiniphilus

Class: Purine metabolism. Proteins placed by automatic annotation (unreviewed entries).

Sub-pathway: (S)-allantoin from urate
Step 1 of 3: factor independent urate hydroxylase (EC 1.7.3.3). Genes: pucL (CVS29_03415, A0A2V3E2Y3)
  urate + O2 + H2O = 5-hydroxyisourate + H2O2 [RHEA:21368]
